inositol diphosphates biosynthesis

Organism: Arabidopsis lyrata
Source: AlyrataCyc enzyme list, placed on PMN pathways by enzyme name (computationally predicted pathway/genome database)

Steps:
1. ATP + D-myo-inositol 1,3,4,5,6-pentakisphosphate => ADP + phytate + H+ (EC 2.7.1.158; RXN-7163)
   enzyme: inositol-1,3,4,5,6-pentakisphosphate 2-kinase, encoded by AL2G17640, AL61U10010, AL8G18220, AL1G35540
2. ATP + phytate => ADP + 1D-myoinositol 5-diphosphate 1,2,3,4,6-pentakisphosphate (EC 2.7.4.21; 2.7.1.152-RXN)
   enzyme: inositol hexakisphosphate kinase, encoded by AL6G25890, AL3G10930, AL8G38520, AL6G17670
3. 1D-myoinositol 5-diphosphate 1,2,3,4,6-pentakisphosphate + ATP => 3,5-bisdiphosphoinositol-1D-myo-inositol 2,3,4,6-tetrakisphosphate + ADP (EC 2.7.4.24; RXN-10979)
   no enzyme is linked to this step in the database
4. ATP + phytate => ADP + 1D-myo-inositol 1-diphosphate 2,3,4,5,6-pentakisphosphate (EC 2.7.4.24; RXN-10972)
   enzyme: inositol hexakisphosphate 1-kinase, encoded by AL6G25890, AL3G10930
   follows step 1
5. 1D-myo-inositol 1-diphosphate 2,3,4,5,6-pentakisphosphate + ATP => 1D-myo-inositol 1,5-bis(diphosphate) 2,3,4,6-tetrakisphosphate + ADP (EC 2.7.4.21, 2.7.4.24; RXN-10974)
   enzyme: 1-diphosphoinositol pentakisphosphate 5-kinase, encoded by AL6G25890, AL3G10930, AL8G38520, AL6G17670
6. ATP + phytate + H+ => ADP + 1D-myo-inositol 3-diphosphate 1,2,4,5,6-pentakisphosphate (EC 2.7.4; RXN-10971)
   no enzyme is linked to this step in the database
   follows step 1
7. 1D-myo-inositol 3-diphosphate 1,2,4,5,6-pentakisphosphate + ATP => 3,5-bisdiphosphoinositol-1D-myo-inositol 2,3,4,6-tetrakisphosphate + ADP + H+ (EC 2.7.4.24; RXN-10973)
   no enzyme is linked to this step in the database
8. 1D-myoinositol 5-diphosphate 1,2,3,4,6-pentakisphosphate + ATP => 1D-myo-inositol 1,5-bis(diphosphate) 2,3,4,6-tetrakisphosphate + ADP (EC 2.7.4.24; 2.7.4.24-RXN)
   enzyme: 5-diphosphoinositol-pentakisphosphate 1-kinase, encoded by AL6G25890, AL3G10930
   follows step 2
9. ATP + D-myo-inositol 1,3,4,5,6-pentakisphosphate => a diphospho-1D-myo-inositol tetrakisphosphate + ADP (EC 2.7.1; RXN-4941)
   no enzyme is linked to this step in the database

Genes (8): AL2G17640, AL61U10010, AL8G18220, AL1G35540, AL6G25890, AL3G10930, AL8G38520, AL6G17670

Identifier: PWY-6369
Synonyms: diphosphorylated inositol polyphosphates biosynthesis; inositol pyrophosphates biosynthesis
Pathway class: Cyclitol Biosynthesis
Evidence in the reference record: computational

Summary (from the reference record of this pathway):
In the early 1990s, two groups working independently discovered a novel subgroup of the inositol phosphate signaling family in which diphosphate groups are added to D-myo-inositol 1,3,4,5,6-pentakisphosphate and 1D-myo-inositol 1,2,3,4,5,6-hexakisphosphate [PMID 8440693, 8382679], forming compounds that are now known as "inositol pyrophosphates" or "diphosphoinositol polyphosphates" [PMID 16429326]. These molecules have been reported to be involved in the regulation of vesicle trafficking [PMID 12391334], transcription [PMID 12828642], chemotaxis [PMID 13678580], telomere maintenance [PMID 15561716, 15665079], apoptosis [PMID 15533939, 11337497], and DNA repair [PMID 11851397], and to mediate environmental stress responses [PMID 11956213, 15316027, 15342793, 15936174].

The concentration of the molecules appear to be tightly regulated with an extremely rapid turnover [PMID 19326391]. By inhibiting the enzymes that remove the pyrophosphate groups (encoded by NUDT3, NUDT4, NUDT10 and NUDT11) it was possible to calculate that their cellular pools were normally turning over at least 10 times every 40 min [PMID 8343137].

The pathway that leads to the biosynthesis of inositol pyrophosphates has been illucidated. Two main classes of enzymes are involved in yeast and mammals: 5-kinases (encoded in mammals by IP6K1, IP6K2 and IP6K3, and in yeast by KcsI) [PMID 10574768, 11502751] and 1/3 kinases (encoded in mammals by PPIP5K1 and PPIP5K2 and in yeast by Vip1) [PMID 17412958, 18981179].

All of these enzymes can phosphorylate 1D-myo-inositol 1,2,3,4,5,6-hexakisphosphate, generating either 1D-myoinositol 5-diphosphate 1,2,3,4,6-pentakisphosphate (in the case of IP6K) or a mixture of 1D-myo-inositol 1-diphosphate 2,3,4,5,6-pentakisphosphate and 1D-myo-inositol 3-diphosphate 1,2,4,5,6-pentakisphosphate (in the case of PPIP5K). These compounds, which contain a single pyrophosphate, are also known simply as InsP7. In addition, each enzyme class can continue to phosphorylate the product of the other enzyme class, resulting in a mixture of 1D-myo-inositol 1,5-bis(diphosphate) 2,3,4,6-tetrakisphosphate and 3,5-bisdiphosphoinositol-1D-myo-inositol 2,3,4,6-tetrakisphosphate, also known as InsP8 [PMID 18981179].

Another inositol pyrophosphate that is found in cells is a diphospho-1D-myo-inositol tetrakisphosphate, whose exact stereomeric structure has not been defined yet. This compound is synthesized from D-myo-inositol 1,3,4,5,6-pentakisphosphate by the three IP6K [PMID 10827188], as well as the inositol 1,3,4,6-tetrakisphosphate 5-kinase (IPMK) [PMID 11226235].
